# K4BL52
Organism: Solanum lycopersicum

Receptors in cell-cell communication lists:
- LOC101251805: listed by PlantPhoneDB; from orthologs
- SlMMP1: listed by PlantPhoneDB; from orthologs
- SlMMP2: listed by PlantPhoneDB; from orthologs